L-leucine biosynthesis in Mucilaginibacter auburnensis

Class: Amino-acid biosynthesis. Proteins placed by automatic annotation (unreviewed entries).

Sub-pathway: L-leucine from 3-methyl-2-oxobutanoate
Step 2 of 4: 3-isopropylmalate dehydratase (EC 4.2.1.33). Genes: CLV57_2784 (A0A2H9VMU0), leuC (CLV57_2785, A0A2H9VMU7)
  (2R,3S)-3-isopropylmalate = (2S)-2-isopropylmalate [RHEA:32287]
Step 3 of 4: 3-isopropylmalate dehydrogenase (EC 1.1.1.85). Genes: leuB (CLV57_2782, A0A2H9VMT6)
  (2R,3S)-3-isopropylmalate + NAD(+) = 4-methyl-2-oxopentanoate + CO2 + NADH [RHEA:32271]
Step 4 of 4: branched-chain-amino-acid transaminase (EC 2.6.1.42). Genes: CLV57_0843 (A0A2H9VSR2)
  L-valine + 2-oxoglutarate = 3-methyl-2-oxobutanoate + L-glutamate [RHEA:24813]
  L-isoleucine + 2-oxoglutarate = (S)-3-methyl-2-oxopentanoate + L-glutamate [RHEA:24801]
  L-leucine + 2-oxoglutarate = 4-methyl-2-oxopentanoate + L-glutamate [RHEA:18321]
